One subsystem of AGORA2 Lactobacillus kunkeei MP2, a genome-scale metabolic model of Lactobacillus kunkeei MP2, version 2.01: 47 reactions and 24 genes.
Reactions are grouped by the subsystem they have in other AGORA2 strains.

1. 2,3-Cyclic UMP 3-nucleotidohydrolase, EC 3.1.4.16
   2,3-cyclic UMP(1-) + H2O → 3-UMP(2-) + H+  (cytoplasm)
   Genes: Lactobacillus_kunkeei_MP2__.RAST.CDS.358

2. 2,3-Cyclic CMP 3-nucleotidohydrolase, EC 3.1.4.16
   2,3-Cyclic CMP + H2O → 3-cmp + H+  (cytoplasm)
   Genes: Lactobacillus_kunkeei_MP2__.RAST.CDS.358

3. 2,3-Cyclic AMP 3-nucleotidohydrolase, EC 3.1.4.16
   2,3-Cyclic AMP + H2O → 3-AMP(2-) + H+  (cytoplasm)
   Genes: Lactobacillus_kunkeei_MP2__.RAST.CDS.358

4. 2,3-Cyclic GMP 3-nucleotidohydrolase, EC 3.1.4.16
   2,3-Cyclic GMP + H2O → 3-GMP + H+  (cytoplasm)
   Genes: Lactobacillus_kunkeei_MP2__.RAST.CDS.358

5. adenine deaminase, EC 3.5.4.2
   Adenine + H2O + H+ → Hypoxanthine + Ammonium  (cytoplasm)
   Genes: Lactobacillus_kunkeei_MP2__.RAST.CDS.487

6. Adenylate Kinase, EC 2.7.4.3
   AMP + ATP ⇌ 2 ADP  (cytoplasm)
   Genes: Lactobacillus_kunkeei_MP2__.RAST.CDS.975

7. ADPribose Diphosphatase, EC 3.6.1.13
   ADPribose + H2O → AMP + 2 H+ + alpha-D-Ribose 5-phosphate  (cytoplasm)
   Genes: Lactobacillus_kunkeei_MP2__.RAST.CDS.1068

8. 3, 5-Bisphosphate Nucleotidase, EC 3.1.3.7, 3.1.3.97
   H2O + adenosine 3,5-bismonophosphate(4-) → AMP + phosphate  (cytoplasm)

9. ATPcytidine 5-Phosphotransferase, EC 2.7.1.213, 2.7.1.48
   ATP + Cytidine → ADP + CMP + H+  (cytoplasm)
   Genes: Lactobacillus_kunkeei_MP2__.RAST.CDS.1223

10. cytidine kinase (GTP), EC 2.7.1.213, 2.7.1.48
   Cytidine + GTP → CMP + GDP + H+  (cytoplasm)
   Genes: Lactobacillus_kunkeei_MP2__.RAST.CDS.1223

11. ITPcytidine 5-phosphotransferase, EC 2.7.4.14
   Cytidine + ITP(3-) → CMP + H+ + IDP(3-)  (cytoplasm)
   Genes: Lactobacillus_kunkeei_MP2__.RAST.CDS.1195

12. Cytidylate Kinase (CMP), EC 2.7.4.14, 2.7.4.25
   ATP + CMP ⇌ ADP + CDP  (cytoplasm)
   Genes: Lactobacillus_kunkeei_MP2__.RAST.CDS.1195

13. Nucleoside-Diphosphate Kinase (ATP:CDP), EC 2.7.4.6
   ATP + CDP ⇌ ADP + CTP  (cytoplasm)

14. ribonucleoside-triphosphate reductase (CTP), EC 1.17.4.2
   CTP + Reduced thioredoxin → dCTP + H2O + Oxidized thioredoxin  (cytoplasm)
   Genes: Lactobacillus_kunkeei_MP2__.RAST.CDS.508

15. Ribonucleoside-Diphosphate Reductase (CDP), EC 1.17.4.1
   CDP + Reduced thioredoxin → dCDP + H2O + Oxidized thioredoxin  (cytoplasm)
   Genes: Lactobacillus_kunkeei_MP2__.RAST.CDS.192 and Lactobacillus_kunkeei_MP2__.RAST.CDS.191 and Lactobacillus_kunkeei_MP2__.RAST.CDS.450

16. Cytidylate Kinase (dCMP), EC 2.7.4.13, 2.7.4.14, 2.7.4.25
   ATP + dCMP ⇌ ADP + dCDP  (cytoplasm)
   Genes: Lactobacillus_kunkeei_MP2__.RAST.CDS.1195

17. Deoxyadenosine Kinase, EC 2.7.1.145, 2.7.1.74, 2.7.1.76
   ATP + 2-deoxyadenosine → ADP + dAMP(2-) + H+  (cytoplasm)
   Genes: (Lactobacillus_kunkeei_MP2__.RAST.CDS.1380 or Lactobacillus_kunkeei_MP2__.RAST.CDS.943) and (Lactobacillus_kunkeei_MP2__.RAST.CDS.1380 or Lactobacillus_kunkeei_MP2__.RAST.CDS.943)

18. ATP:AMP Phosphotransferase Ec:2.7.4.11
   ATP + dAMP(2-) ⇌ ADP + dADP  (cytoplasm)
   Genes: Lactobacillus_kunkeei_MP2__.RAST.CDS.975

19. guanylate kinase (GMPdATP), EC 2.7.4.8
   dATP + GMP ⇌ dADP + GDP  (cytoplasm)
   Genes: Lactobacillus_kunkeei_MP2__.RAST.CDS.1254 or Lactobacillus_kunkeei_MP2__.RAST.CDS.907

20. Deoxyuridine Kinase (ATP:Deoxyuridine), EC 2.7.1.145, 2.7.1.21
   ATP + Deoxyuridine → ADP + dUMP + H+  (cytoplasm)
   Genes: Lactobacillus_kunkeei_MP2__.RAST.CDS.25

21. Thymidylate Synthase, EC 2.1.1.45
   dUMP + 5,10-Methylenetetrahydrofolate → 7,8-Dihydrofolate + dTMP  (cytoplasm)
   Genes: Lactobacillus_kunkeei_MP2__.RAST.CDS.1203

22. DTMP Kinase, EC 2.7.4.12, 2.7.4.13, 2.7.4.9
   ATP + dTMP → ADP + dTDP  (cytoplasm)
   Genes: Lactobacillus_kunkeei_MP2__.RAST.CDS.183

23. Nucleoside-Diphosphate Kinase (ATP:dTDP), EC 2.7.4.6
   ATP + dTDP ⇌ ADP + dTTP  (cytoplasm)

24. Guanosine ribohydrolase, EC 3.2.2.1
   Guanosine + H2O → Guanine + D-ribose  (cytoplasm)
   Genes: Lactobacillus_kunkeei_MP2__.RAST.CDS.355

25. Inosine hydrolase, EC 3.2.2.8
   H2O + Inosine → Hypoxanthine + D-ribose  (cytoplasm)
   Genes: Lactobacillus_kunkeei_MP2__.RAST.CDS.355

26. Nucleoside-Diphosphate Kinase (ATP:GDP), EC 2.7.4.6
   ATP + GDP ⇌ ADP + GTP  (cytoplasm)

27. Nucleoside-Diphosphate Kinase (ATP:UDP), EC 2.7.4.6
   ATP + UDP ⇌ ADP + UTP  (cytoplasm)

28. CTP Synthase (NH3), EC 6.3.4.2
   ATP + Ammonium + UTP → ADP + CTP + 2 H+ + phosphate  (cytoplasm)
   Genes: Lactobacillus_kunkeei_MP2__.RAST.CDS.247

29. UTPcytidine 5-phosphotransferase, EC 2.7.1.48
   Cytidine + UTP → CMP + H+ + UDP  (cytoplasm)
   Genes: Lactobacillus_kunkeei_MP2__.RAST.CDS.1223

30. ribonucleoside-triphosphate reductase (UTP), EC 1.17.4.2
   Reduced thioredoxin + UTP → dUTP + H2O + Oxidized thioredoxin  (cytoplasm)
   Genes: Lactobacillus_kunkeei_MP2__.RAST.CDS.508

31. Ribonucleoside-Diphosphate Reductase (ADP), EC 1.17.4.1
   ADP + Reduced thioredoxin → dADP + H2O + Oxidized thioredoxin  (cytoplasm)
   Genes: Lactobacillus_kunkeei_MP2__.RAST.CDS.192 and Lactobacillus_kunkeei_MP2__.RAST.CDS.191 and Lactobacillus_kunkeei_MP2__.RAST.CDS.450

32. Ribonucleoside-Diphosphate Reductase (GDP), EC 1.17.4.1
   GDP + Reduced thioredoxin → dGDP + H2O + Oxidized thioredoxin  (cytoplasm)
   Genes: Lactobacillus_kunkeei_MP2__.RAST.CDS.191 and Lactobacillus_kunkeei_MP2__.RAST.CDS.192 and Lactobacillus_kunkeei_MP2__.RAST.CDS.450

33. Deoxyguanylate Kinase (dGMP:ATP), EC 2.7.4.12, 2.7.4.13, 2.7.4.8
   ATP + dGMP ⇌ ADP + dGDP  (cytoplasm)
   Genes: Lactobacillus_kunkeei_MP2__.RAST.CDS.907 or Lactobacillus_kunkeei_MP2__.RAST.CDS.1254

34. Ribonucleoside-Diphosphate Reductase (UDP), EC 1.17.4.1
   Reduced thioredoxin + UDP → dUDP + H2O + Oxidized thioredoxin  (cytoplasm)
   Genes: Lactobacillus_kunkeei_MP2__.RAST.CDS.192 and Lactobacillus_kunkeei_MP2__.RAST.CDS.191 and Lactobacillus_kunkeei_MP2__.RAST.CDS.450

35. ribonucleoside-triphosphate reductase (ATP), EC 1.17.4.2
   ATP + Reduced thioredoxin → dATP + H2O + Oxidized thioredoxin  (cytoplasm)
   Genes: Lactobacillus_kunkeei_MP2__.RAST.CDS.508

36. ribonucleoside-triphosphate reductase (GTP), EC 1.17.4.2
   GTP + Reduced thioredoxin → dGTP + H2O + Oxidized thioredoxin  (cytoplasm)
   Genes: Lactobacillus_kunkeei_MP2__.RAST.CDS.508

37. Nucleoside triphosphate tripolyhydrolase, EC 3.1.5.1
   dGTP + H2O → Deoxyguanosine + triphosphate(5-)  (cytoplasm)
   Genes: Lactobacillus_kunkeei_MP2__.RAST.CDS.250

38. ATP:Deoxyguanosine 5-Phosphotransferase, EC 2.7.1.113
   ATP + Deoxyguanosine → ADP + dGMP + H+  (cytoplasm)
   Genes: (Lactobacillus_kunkeei_MP2__.RAST.CDS.943 or Lactobacillus_kunkeei_MP2__.RAST.CDS.1380) and (Lactobacillus_kunkeei_MP2__.RAST.CDS.1380 or Lactobacillus_kunkeei_MP2__.RAST.CDS.943)

39. adenylate kinase (Inorganic triphosphate), EC 2.7.4.3
   AMP + triphosphate(5-) ⇌ ADP + Diphosphate  (cytoplasm)
   Genes: Lactobacillus_kunkeei_MP2__.RAST.CDS.975

40. Thymidine Kinase (ATP:Thymidine), EC 2.7.1.145, 2.7.1.21
   ATP + Thymidine → ADP + dTMP + H+  (cytoplasm)
   Genes: Lactobacillus_kunkeei_MP2__.RAST.CDS.25

41. uridylate kinase (UMP), EC 2.7.4.22
   ATP + UMP → ADP + UDP  (cytoplasm)

42. Xanthosine hydrolase, EC 3.2.2.8
   H2O + xanthosine → D-ribose + Xanthine  (cytoplasm)
   Genes: Lactobacillus_kunkeei_MP2__.RAST.CDS.355

43. Adenylosuccinate Synthase, EC 6.3.4.4
   L-aspartate + GTP + IMP → N6-(1,2-Dicarboxyethyl)-AMP + GDP + 2 H+ + phosphate  (cytoplasm)
   Genes: Lactobacillus_kunkeei_MP2__.RAST.CDS.332

44. Guanylate Kinase (GMP:ATP), EC 2.7.4.8
   ATP + GMP ⇌ ADP + GDP  (cytoplasm)
   Genes: Lactobacillus_kunkeei_MP2__.RAST.CDS.1254 or Lactobacillus_kunkeei_MP2__.RAST.CDS.907

45. GMP Reductase, EC 1.7.1.7
   GMP + 2 H+ + NADPH → IMP + NADP+ + Ammonium  (cytoplasm)
   Genes: Lactobacillus_kunkeei_MP2__.RAST.CDS.333

46. IMP Dehydrogenase, EC 1.1.1.205
   H2O + IMP + NAD+ → H+ + NADH + Xanthosine 5-phosphate  (cytoplasm)
   Genes: Lactobacillus_kunkeei_MP2__.RAST.CDS.288

47. GMP Synthase, EC 6.3.5.2
   ATP + L-glutamine + H2O + Xanthosine 5-phosphate → AMP + L-glutamate + GMP + 2 H+ + Diphosphate  (cytoplasm)
   Genes: Lactobacillus_kunkeei_MP2__.RAST.CDS.919

Subsystem: Nucleotide interconversion